Organism: Salmonella enterica subsp. enterica serovar Typhimurium str. LT2. Proteins placed by automatic annotation (unreviewed entries).

Sub-pathway: FAD from FMN
Step 1 of 1: FAD synthase (EC 2.7.7.2); riboflavin kinase (EC 2.7.1.26). Genes: ribF (STM0045, Q7CR93)
  FMN + ATP + H(+) = FAD + diphosphate [RHEA:17237]
  riboflavin + ATP = FMN + ADP + H(+) [RHEA:14357]

Pathway: FAD biosynthesis (cofactor biosynthesis) in Salmonella enterica subsp. enterica serovar Typhimurium str. LT2.
